Valine, leucine and isoleucine biosynthesis - Altererythrobacter arenosus
KEGG pathway altc00290
Organism: Altererythrobacter arenosus (Prokaryotes > Bacteria > Alphaproteobacteria > Altererythrobacter)
Derived from the reference map by orthology, which does not show that the pathway is active here.
Only part of this genome's gene assignments is listed here.
Class: Metabolism > Amino acid metabolism

## Valine/isoleucine biosynthesis, pyruvate => valine / 2-oxobutanoate => isoleucine (module M00019, complete in this genome)
Step 1: Pyruvate => (S)-2-Acetolactate. (S)-2-Acetolactate + CO2 <=> 2 Pyruvate (R00226, EC 2.2.1.6). Catalysed by acetolactate synthase I/III small subunit: ilvN (P7228_13215).
Step 2: (S)-2-Acetolactate <=> 3-Hydroxy-3-methyl-2-oxobutanoic acid (R05071, EC 1.1.1.86). Catalysed by ketol-acid reductoisomerase: ilvC (P7228_13210).
Step 3: 3-Hydroxy-3-methyl-2-oxobutanoic acid <=> (R)-2,3-Dihydroxy-3-methylbutanoate. (R)-2,3-Dihydroxy-3-methylbutanoate + NADP+ <=> 3-Hydroxy-3-methyl-2-oxobutanoic acid + NADPH + H+ (R04440, EC 1.1.1.86). Catalysed by ketol-acid reductoisomerase: ilvC.
  Alternative to steps 2-3: (S)-2-Acetolactate => (R)-2,3-Dihydroxy-3-methylbutanoate. (R)-2,3-Dihydroxy-3-methylbutanoate + NADP+ <=> (S)-2-Acetolactate + NADPH + H+ (R04439, EC 1.1.1.86). Catalysed by ketol-acid reductoisomerase: ilvC.
Step 4: (R)-2,3-Dihydroxy-3-methylbutanoate => 3-Methyl-2-oxobutanoic acid. (R)-2,3-Dihydroxy-3-methylbutanoate <=> 3-Methyl-2-oxobutanoic acid + H2O (R04441, EC 4.2.1.9). Catalysed by dihydroxy-acid dehydratase: ilvD (P7228_07860), ilvD (P7228_14595).
Step 5: 3-Methyl-2-oxobutanoic acid => L-Valine. L-Valine + 2-Oxoglutarate <=> 3-Methyl-2-oxobutanoic acid + L-Glutamate (R01214, EC 2.6.1.42). Catalysed by branched-chain amino acid aminotransferase: P7228_11380.
Step 6: New starting compound: 2-Oxobutanoate => (S)-2-Aceto-2-hydroxybutanoate. Pyruvate + 2-Oxobutanoate <=> (S)-2-Aceto-2-hydroxybutanoate + CO2 (R08648, EC 2.2.1.6). Catalysed by acetolactate synthase I/III small subunit: ilvN.
Step 7: (S)-2-Aceto-2-hydroxybutanoate <=> (R)-3-Hydroxy-3-methyl-2-oxopentanoate (R05069, EC 1.1.1.86). Catalysed by ketol-acid reductoisomerase: ilvC.
Step 8: (R)-3-Hydroxy-3-methyl-2-oxopentanoate <=> (R)-2,3-Dihydroxy-3-methylpentanoate. (R)-2,3-Dihydroxy-3-methylpentanoate + NADP+ <=> (R)-3-Hydroxy-3-methyl-2-oxopentanoate + NADPH + H+ (R05068, EC 1.1.1.86). Catalysed by ketol-acid reductoisomerase: ilvC.
Step 9: (R)-2,3-Dihydroxy-3-methylpentanoate => (S)-3-Methyl-2-oxopentanoic acid. (R)-2,3-Dihydroxy-3-methylpentanoate <=> (S)-3-Methyl-2-oxopentanoic acid + H2O (R05070, EC 4.2.1.9). Catalysed by dihydroxy-acid dehydratase: ilvD.
Step 10: (S)-3-Methyl-2-oxopentanoic acid => L-Isoleucine. L-Isoleucine + 2-Oxoglutarate <=> (S)-3-Methyl-2-oxopentanoic acid + L-Glutamate (R02199, EC 2.6.1.42). Catalysed by branched-chain amino acid aminotransferase: P7228_11380.

## Leucine biosynthesis, 2-oxoisovalerate => 2-oxoisocaproate (module M00432, complete in this genome)
Step 1: 3-Methyl-2-oxobutanoic acid + Acetyl-CoA => alpha-Isopropylmalate. alpha-Isopropylmalate + CoA <=> Acetyl-CoA + 3-Methyl-2-oxobutanoic acid + H2O (R01213, EC 2.3.3.13). Catalysed by 2-isopropylmalate synthase: leuA (P7228_13185).
Step 2: alpha-Isopropylmalate <=> (2R,3S)-3-Isopropylmalate. alpha-Isopropylmalate <=> 2-Isopropylmaleate + H2O (R03968, EC 4.2.1.33). Catalysed by 3-isopropylmalate/(R)-2-methylmalate dehydratase small subunit: leuD (P7228_01940), leuD (P7228_10105). Then: (2R,3S)-3-Isopropylmalate <=> 2-Isopropylmaleate + H2O (R04001, EC 4.2.1.33). Catalysed by 3-isopropylmalate/(R)-2-methylmalate dehydratase small subunit: leuD.
Step 3: (2R,3S)-3-Isopropylmalate => 4-Methyl-2-oxopentanoate. (2R,3S)-3-Isopropylmalate + NAD+ <=> (2S)-2-Isopropyl-3-oxosuccinate + NADH + H+ (R04426, EC 1.1.1.85). Catalysed by 3-isopropylmalate dehydrogenase: leuB (P7228_11410). Then: 4-Methyl-2-oxopentanoate + CO2 <=> (2S)-2-Isopropyl-3-oxosuccinate (R01652). Non-enzymatic.

## Further reactions
  (R)-2-Methylmalate => 2-Methylmaleate. (R)-2-Methylmalate <=> 2-Methylmaleate + H2O (R03896, EC 4.2.1.35). Catalysed by 3-isopropylmalate/(R)-2-methylmalate dehydratase small subunit: leuD.
  2-Methylmaleate => D-erythro-3-Methylmalate. 2-Methylmaleate + H2O <=> D-erythro-3-Methylmalate (R03898, EC 4.2.1.35). Catalysed by 3-isopropylmalate/(R)-2-methylmalate dehydratase small subunit: leuD.
  D-erythro-3-Methylmalate => 2-Oxobutanoate. 2-Oxobutanoate + CO2 + NADH + H+ <=> D-erythro-3-Methylmalate + NAD+ (R00994, EC 1.1.1.85). Catalysed by 3-isopropylmalate dehydrogenase: leuB.
  3-Methyl-2-oxobutanoic acid => L-Valine. L-Valine + H2O + NAD+ <=> 3-Methyl-2-oxobutanoic acid + Ammonia + NADH + H+ (R01434, EC 1.4.1.9). Catalysed by leucine dehydrogenase: P7228_15975.
  (S)-3-Methyl-2-oxopentanoic acid => L-Isoleucine. L-Isoleucine + NAD+ + H2O <=> (S)-3-Methyl-2-oxopentanoic acid + Ammonia + NADH + H+ (R02196, EC 1.4.1.9). Catalysed by leucine dehydrogenase: P7228_15975.
  L-Leucine <=> 4-Methyl-2-oxopentanoate. L-Leucine + H2O + NAD+ <=> 4-Methyl-2-oxopentanoate + Ammonia + NADH + H+ (R01088, EC 1.4.1.9). Catalysed by leucine dehydrogenase: P7228_15975.
  L-Leucine <=> 4-Methyl-2-oxopentanoate. L-Leucine + 2-Oxoglutarate <=> 4-Methyl-2-oxopentanoate + L-Glutamate (R01090, EC 2.6.1.42). Catalysed by branched-chain amino acid aminotransferase: P7228_11380.

## Modules complete in this genome
  Valine/isoleucine biosynthesis, pyruvate => valine / 2-oxobutanoate => isoleucine (M00019)
  Isoleucine biosynthesis, threonine => 2-oxobutanoate => isoleucine (M00570)
  Leucine biosynthesis, 2-oxoisovalerate => 2-oxoisocaproate (M00432)
